Ligand: TIMP2
Organism: Pan troglodytes

Receptors in cell-cell communication lists:
1. ITGA3: listed by ConnectomeDB2025; inferred from the human pair; PMID 12887919, 16326706
2. ITGB1: listed by ConnectomeDB2025; inferred from the human pair; PMID 12887919, 16326706
3. MMP14: listed by ConnectomeDB2025; inferred from the human pair; PMID 18055817
4. MMP2: listed by ConnectomeDB2025; inferred from the human pair; PMID 12755684, 14631378